# Protein translocation > nucleus > nuclear pore complex (NPC)

Organism: Chenopodium quinoa
Source: MapMan bin assignment (MapMan store resource 546)

Protein translocation > nucleus > nuclear pore complex (NPC) > outer ring (20):
aur62017514-ra, aur62009922-ra, aur62025374-ra, aur62032513-ra, aur62028377-ra, aur62027381-ra, aur62001443-ra, aur62020996-ra, aur62019990-ra, aur62019191-ra, aur62018437-ra, aur62019818-ra, aur62031295-ra, aur62015058-ra, aur62042820-ra, aur62007118-ra, aur62010819-ra, aur62009276-ra, aur62026733-ra, aur62039705-ra

Protein translocation > nucleus > nuclear pore complex (NPC) > inner ring (8):
aur62011127-ra, aur62010090-ra, aur62002589-ra, aur62013362-ra, aur62030013-ra, aur62016269-ra, aur62003314-ra, aur62013086-ra

Protein translocation > nucleus > nuclear pore complex (NPC) > linker subcomplex (4):
- aur62012239-ra
- aur62022871-ra
- aur62024500-ra
- aur62026086-ra

Protein translocation > nucleus > nuclear pore complex (NPC) > transmembrane ring (4):
aur62028465-ra, aur62041591-ra, aur62042457-ra, aur62043498-ra

Protein translocation > nucleus > nuclear pore complex (NPC) > nuclear basket (7):
aur62044736-ra, aur62033063-ra, aur62016436-ra, aur62012541-ra, aur62042206-ra, aur62011621-ra, aur62014655-ra

Protein translocation > nucleus > nuclear pore complex (NPC) > central subcomplex (14):
aur62044223-ra, aur62035583-ra, aur62033200-ra, aur62008561-ra, aur62022182-ra, aur62031885-ra, aur62006045-ra, aur62024128-ra, aur62004139-ra, aur62001975-ra, aur62013700-ra, aur62005599-ra, aur62008559-ra, aur62003828-ra

Protein translocation > nucleus > nuclear pore complex (NPC) > cytoplasmic filaments (3):
- aur62015878-ra
- aur62020345-ra
- aur62027959-ra

Identifier: 23.5.1
Parent bin: Protein translocation > nucleus
Child terms with annotated genes: Protein translocation > nucleus > nuclear pore complex (NPC) > outer ring (20); Protein translocation > nucleus > nuclear pore complex (NPC) > inner ring (8); Protein translocation > nucleus > nuclear pore complex (NPC) > linker subcomplex (4); Protein translocation > nucleus > nuclear pore complex (NPC) > transmembrane ring (4); Protein translocation > nucleus > nuclear pore complex (NPC) > nuclear basket (7); Protein translocation > nucleus > nuclear pore complex (NPC) > central subcomplex (14); Protein translocation > nucleus > nuclear pore complex (NPC) > cytoplasmic filaments (3)
